Propanoyl-CoA degradation in Podilymbus podiceps

Class: Metabolic intermediate metabolism. Proteins placed by automatic annotation (unreviewed entries).

Sub-pathway: succinyl-CoA from propanoyl-CoA
Step 1 of 3: propionyl-CoA carboxylase (EC 6.4.1.3). Genes: Pcca (PODPOD_R08845, A0A7L0T7T8)
  propanoyl-CoA + hydrogencarbonate + ATP = (S)-methylmalonyl-CoA + ADP + phosphate + H(+) [RHEA:23720]
